L-histidine degradation into L-glutamate in Actinacidiphila alni

Class: Amino-acid degradation. Proteins placed by automatic annotation (unreviewed entries).

Sub-pathway: N-formimidoyl-L-glutamate from L-histidine
Step 1 of 3: histidine ammonia-lyase (EC 4.3.1.3). Genes: hutH (SAMN05216251_13011, A0A1I2LNL2)
  L-histidine = trans-urocanate + NH4(+) [RHEA:21232]
Step 2 of 3: urocanate hydratase (EC 4.2.1.49). Genes: hutU (SAMN05216251_10849, A0A1I2FTK0)
  4-imidazolone-5-propanoate = trans-urocanate + H2O [RHEA:13101]
Step 3 of 3: imidazolonepropionase (EC 3.5.2.7). Genes: hutI (SAMN05216251_10846, A0A1I2FUS3)
  4-imidazolone-5-propanoate + H2O = N-formimidoyl-L-glutamate [RHEA:23660]
